Cytoskeleton organisation > microtubular network > microtubule Tubulin heterodimer formation > Augmin gamma-Tubulin Ring Complex recruiting complex > component AUG3
Zea mays, MapMan bin assignment (PLAZA 5.0)

Identifier: 20.1.2.2.3
Parent bin: Cytoskeleton organisation > microtubular network > microtubule Tubulin heterodimer formation > Augmin gamma-Tubulin Ring Complex recruiting complex

Genes assigned to this bin (1):
- LOC103632036 (AUGMIN subunit 3)
